Organism: Nyctibius grandis. Proteins placed by automatic annotation (unreviewed entries).

Sub-pathway: L-serine from 3-phospho-D-glycerate
Step 1 of 3: phosphoglycerate dehydrogenase (EC 1.1.1.95). Genes: Phgdh (NYCGRA_R01635, A0A7L2GBD7)
  (2R)-3-phosphoglycerate + NAD(+) = 3-phosphooxypyruvate + NADH + H(+) [RHEA:12641]
Step 2 of 3: phosphoserine transaminase (EC 2.6.1.52). Genes: Psat1 (NYCGRA_R02539, A0A7L2GF33)
  O-phospho-L-serine + 2-oxoglutarate = 3-phosphooxypyruvate + L-glutamate [RHEA:14329]
Step 3 of 3: phosphoserine phosphatase (EC 3.1.3.3). Genes: Psph (NYCGRA_R00748, A0A7L2GPG8)
  O-phospho-D-serine + H2O = D-serine + phosphate [RHEA:24873]
  O-phospho-L-serine + H2O = L-serine + phosphate [RHEA:21208]

Pathway: L-serine biosynthesis (amino-acid biosynthesis) in Nyctibius grandis.
